# severe congenital neutropenia 8

Organism: Mus musculus
Source: Rat Genome Database disease ontology annotations
Evidence codes: ISO sequence orthology

An autosomal dominant severe congenital neutropenia characterized by decreased neutrophils and onset of recurrent bacterial infections in early infancy that has material basis in heterozygous mutation in the SRP54 gene on chromosome 14q13.2.

Genes annotated directly (4):
- Gata6 (GATA binding protein 6): ISO from ClinVar PMID:25741868
- Srp54a (signal recognition particle 54A): ISO from OMIM; ISO from ClinVar PMID:25741868
- Srpra (signal recognition particle receptor alpha): ISO from ClinVar
- Vma22 (vacuolar ATPase assembly factor VMA22): ISO from ClinVar PMID:25741868

Identifier: DOID:0112135
Synonyms: autosomal dominant severe congenital neutropenia 8 with or without pancreatic dysfunction and/or neurological abnormalities; SCN8; SDSL; severe congenital neutropenia 8, autosomal dominant, with or without pancreatic dysfunction and/or neurologic abnormalities; severe congenital neutropenia, autosomal dominant 8; Shwachman-Diamond syndrome-like
Parent terms: is a autosomal dominant severe congenital neutropenia
